Methionine Biosynthesis in Frankia sp.
Subsystem of Frankia sp. Ccl3 SEED model (ModelSEED/ProjectNotebooks), a genome-scale metabolic model of Frankia sp.. It holds 18 reactions and 21 genes.

- NAD + 5-Methyltetrahydrofolate ⇌ NADH + H+ + 5-10-Methylenetetrahydrofolate in the cytosol. 5-methyltetrahydrofolate:NAD+ oxidoreductase (EC 1.5.1.20), encoded by peg.1371 or peg.2286.
- NADP + 5-Methyltetrahydrofolate ⇌ NADPH + H+ + 5-10-Methylenetetrahydrofolate in the cytosol. 5-methyltetrahydrofolate:NADP+ oxidoreductase (EC 1.5.1.20), encoded by peg.1371 or peg.2286.
- H2O + S-Adenosyl-homocysteine ⇌ Homocysteine + Adenosine in the cytosol. S-Adenosyl-L-homocysteine hydrolase (EC 3.3.1.1), encoded by peg.3840 or (peg.4045 and peg.4046) or peg.4405.
- H2S2O3 + O-Acetyl-L-homoserine + trdrd ⇌ Acetate + Sulfite + Homocysteine + trdox in the cytosol. O-Acetyl-L-homoserine acetate-lyase (adding methanethiol) (EC 2.5.1.49), encoded by peg.1977 or peg.2793.
- H2S2O3 + O-Acetyl-L-serine + trdrd ⇌ Acetate + Sulfite + L-Cysteine + trdox in the cytosol. cysteine synthase (Thiosulfate) (EC 4.2.99.8), encoded by peg.2399.
- H2O + L-Cysteine → NH3 + Pyruvate + H2S in the cytosol. L-Cysteine L-homocysteine-lyase (deaminating) (EC 4.4.1.1), encoded by peg.366.
- H2S + O-Acetyl-L-homoserine → Acetate + H+ + Homocysteine in the cytosol. O-Acetyl-L-homoserine acetate-lyase (adding methanethiol) (EC 2.5.1.49), encoded by peg.1977 or peg.2793.
- Homocysteine + 5-Methyltetrahydrofolate ⇌ L-Methionine + Tetrahydrofolate in the cytosol. 5-Methyltetrahydrofolate:L-homocysteine S-methyltransferase (EC 2.1.1.13), encoded by peg.111.
- H2O + ATP + L-Methionine → Phosphate + PPi + S-Adenosyl-L-methionine in the cytosol. ATP:L-methione S-adenosyltransferase (EC 2.5.1.6), encoded by peg.2955 or peg.3154.
- L-Serine + Homocysteine ⇌ H2O + Cystathionine in the cytosol. L-Serine hydro-lyase (adding homocysteine) (EC 4.2.1.22), encoded by peg.367.
- H2O + Cystathionine → NH3 + L-Cysteine + 2-Oxobutyrate in the cytosol. L-Cystathionine Lysteine-lyase (deaminating) (EC 4.4.1.1), encoded by peg.366.
- H2S + O-Succinyl-L-homoserine ⇌ Succinate + H+ + Homocysteine in the cytosol. O-Succinyl-L-homoserine succinate-lyase (adding cysteine) (EC 2.5.1.48), encoded by peg.1977 or peg.2793.
- H2S + O-Acetyl-L-serine → Acetate + H+ + L-Cysteine in the cytosol. O3-Acetyl-L-serine acetate-lyase (adding hydrogen sulfide) (EC 2.5.1.47), encoded by peg.2399.
- NADP + L-Homoserine ⇌ NADPH + H+ + L-Aspartate4-semialdehyde in the cytosol. L-Homoserine:NADP+ oxidoreductase (EC 1.1.1.3), encoded by peg.3682.
- Acetyl-CoA + L-Serine → CoA + O-Acetyl-L-serine in the cytosol. serine O-acetyltransferase (EC 2.3.1.30), encoded by peg.2398 or peg.3897.
- ATP + L-Homoserine ⇌ ADP + O-Phospho-L-homoserine in the cytosol. ATP:L-homoserine O-phosphotransferase (EC 2.7.1.39), encoded by peg.3383 or peg.3680.
- Acetyl-CoA + L-Homoserine → CoA + O-Acetyl-L-homoserine in the cytosol. Acetyl-CoA:L-homoserine O-acetyltransferase (EC 2.3.1.31), encoded by peg.2794.
- Succinyl-CoA + L-Homoserine → CoA + O-Succinyl-L-homoserine in the cytosol. Succinyl-CoA:L-homoserine O-succinyltransferase (EC 2.3.1.46), encoded by peg.1980.